L-homocysteine biosynthesis in Paracoccus seriniphilus

Class: Amino-acid biosynthesis. Proteins placed by automatic annotation (unreviewed entries).

Sub-pathway: L-homocysteine from S-adenosyl-L-homocysteine
Step 1 of 1: adenosylhomocysteinase (EC 3.13.2.1). Genes: ahcY (SAMN05444959_103275, A0A239PRT9)
  S-adenosyl-L-homocysteine + H2O = L-homocysteine + adenosine [RHEA:21708]
